A KEGG organism pathway
Organism: Syngnathus scovelli (Gulf pipefish) (Eukaryotes > Animals > Fishes > other Teleostei)
The steps and any description are KEGG's general ones. This genome's genes are matched to them by orthology.

[Interactions and regulation (reference wiring, genes placed by orthology)]
  egf activates egfra/125986336 [EGFR].
  egfra/125986336 [EGFR] activates plcg1/plcg2, 125983826 [STAT5B]/125991783 [STAT5B], crk/crkl/125982242 [CRK] and shc1 group (shc1, shc2, shc3, 125967574 [SHC4]) by phosphorylation.
  egfra/125986336 [EGFR] activates src/125977384 [SRC] and grb2b.
  plcg1/plcg2 is linked to camk2d2 group (camk2d2, camk2g2, camk2a, camk2b1, 125991165 [CAMK2]) via D-myo-Inositol 1,4,5-trisphosphate.
  plcg1/plcg2 is linked to prkcaa group (prkcaa, prkcab, prkcg, 125969131 [PRKCB], 125983525 [PRKCB]) via Diacylglycerol.
  src/125977384 [SRC] activates 125974889 [PTK2]/125986721 [PTK2] by phosphorylation.
  crk/crkl/125982242 [CRK] activates abl1/abl2.
  shc1 group activates grb2b.
  grb2b activates sos2/125968487 [SOS].
  sos2/125968487 [SOS] activates kras/125970651 [HRAS]/zgc:55558.
  kras/125970651 [HRAS]/zgc:55558 activates braf/raf1a/araf.
  braf/raf1a/araf activates map2k1/map2k2a by phosphorylation.
  map2k1/map2k2a activates mapk3/mapk1 by phosphorylation.
  mapk3/mapk1 activates myca and elk1 by phosphorylation.
  grb2b activates gab1.
  gab1 activates pik3cb group (pik3cb, pik3ca, pik3cd, pik3r1, pik3r2, 125984586 [PIK3CA_B_D], zgc:158659, 125976195 [PIK3R1_2_3], 125985400 [PIK3R1_2_3], 125994016 [PIK3R1_2_3]).
  pik3cb group is linked to akt3b group (akt3b, akt2, akt3a, akt1) via Phosphatidylinositol-3,4,5-trisphosphate.
  akt3b group activates mtor by phosphorylation.
  akt3b group inhibits badb, gsk3ba, cdkn1bb and cdkn1a/125992191 [CDKN1A] by phosphorylation.
  mtor activates rps6kb1b/125969457 [RPS6KB] by phosphorylation.
  mtor inhibits 125979979 [EIF4EBP1]/125993585 [EIF4EBP1] by phosphorylation.
  egfra/125986336 [EGFR] activates plcg1/plcg2, cbl/125982505 [CBL], 125983826 [STAT5B]/125991783 [STAT5B] and crk/crkl/125982242 [CRK] by phosphorylation.
  egfra/125986336 [EGFR] activates src/125977384 [SRC] and grb2b.
  egfra/125986336 [EGFR] acts indirectly on nck1b.
  nck1b activates pak1 group (pak1, pak2b, pak4, pak5, 125981019 [PAK2], 125981701 [PAK3], 125980669 [PAK6]).
  pak1 group acts indirectly on map2k4a/map2k4b/map2k7.
  map2k4a/map2k4b/map2k7 activates mapk8a group (mapk8a, mapk10, mapk9, mapk8b) by phosphorylation.
  mapk8a group activates jun/june/125984729 [JUN] and elk1 by phosphorylation.
  tgfa activates egfra/125986336 [EGFR].
  btc activates egfra/125986336 [EGFR] and 125973651 [ERBB4]/125988097 [ERBB4].
  125973651 [ERBB4]/125988097 [ERBB4] activates shc1 group by phosphorylation.
  125973651 [ERBB4]/125988097 [ERBB4] activates grb2b and pik3cb group.
  125973651 [ERBB4]/125988097 [ERBB4] activates 125983826 [STAT5B]/125991783 [STAT5B] by phosphorylation.
  hbegfa activates egfra/125986336 [EGFR] and 125973651 [ERBB4]/125988097 [ERBB4].
  125993838 [EREG] activates egfra/125986336 [EGFR] and 125973651 [ERBB4]/125988097 [ERBB4].
  erbb2 activates shc1 group by phosphorylation.
  erbb2 activates grb2b.
  nrg2b/nrg2a activates erbb3a/erbb3b and 125973651 [ERBB4]/125988097 [ERBB4].
  erbb3a/erbb3b activates pik3cb group.
  The complex of erbb3a/erbb3b + erbb2 activates shc1 group by phosphorylation.
  The complex of erbb3a/erbb3b + erbb2 activates grb2b.
  nrg3b/125978202 [NRG3] activates 125973651 [ERBB4]/125988097 [ERBB4].
  nrg4 activates 125973651 [ERBB4]/125988097 [ERBB4].
  The complex of 125973651 [ERBB4]/125988097 [ERBB4] + erbb2 activates shc1 group by phosphorylation.
  The complex of 125973651 [ERBB4]/125988097 [ERBB4] + erbb2 activates grb2b and pik3cb group.

[Genes]
  pik3cb (125972530): phosphatidylinositol 4,5-bisphosphate 3-kinase catalytic subunit beta isoform isoform X1 [K00922; EC 2.7.1.153]
  pik3ca (125976273): phosphatidylinositol 4,5-bisphosphate 3-kinase catalytic subunit alpha isoform [K00922; EC 2.7.1.153]
  125984586: phosphatidylinositol 4,5-bisphosphate 3-kinase catalytic subunit alpha isoform [K00922; EC 2.7.1.153]
  pik3cd (125988606): phosphatidylinositol 4,5-bisphosphate 3-kinase catalytic subunit delta isoform isoform X1 [K00922; EC 2.7.1.153]
  zgc:158659 (125991958): phosphatidylinositol 4,5-bisphosphate 3-kinase catalytic subunit alpha isoform isoform X1 [K00922; EC 2.7.1.153]
  plcg1 (125989228): 1-phosphatidylinositol 4,5-bisphosphate phosphodiesterase gamma-1 isoform X1 [K01116; EC 3.1.4.11]
  badb (125993156): BCL2 associated agonist of cell death b [K02158]
  125976195: phosphoinositide-3-kinase regulatory subunit alpha/beta/delta [K02649]
  pik3r1 (125980183): phosphatidylinositol 3-kinase regulatory subunit alpha isoform X1 [K02649]
  125985400: phosphoinositide-3-kinase regulatory subunit alpha/beta/delta [K02649]
  pik3r2 (125985535): phosphatidylinositol 3-kinase regulatory subunit beta [K02649]
  125994016: phosphoinositide-3-kinase regulatory subunit alpha/beta/delta [K02649]
  prkcaa (125968359): protein kinase C, alpha, a isoform X1 [K02677; EC 2.7.11.13]
  prkcab (125983214): protein kinase C alpha type [K02677; EC 2.7.11.13]
  125970651: GTPase HRas [K02833]
  gsk3ba (125973453): glycogen synthase kinase-3 beta isoform X1 [K03083; EC 2.7.11.26]
  125968487: son of sevenless [K03099]
  sos2 (125980949): son of sevenless homolog 2 isoform X1 [K03099]
  egf (125986952): epidermal growth factor [K04357]
  egfra (125984752): epidermal growth factor receptor isoform X1 [K04361; EC 2.7.10.1]
  125986336: melanoma receptor tyrosine-protein kinase-like [K04361; EC 2.7.10.1]
  grb2b (125984173): growth factor receptor-bound protein 2b [K04364]
  braf (125992421): serine/threonine-protein kinase B-raf isoform X1 [K04365; EC 2.7.11.1]
  raf1a (125987804): raf-1 proto-oncogene, serine/threonine kinase a isoform X1 [K04366; EC 2.7.11.1]
  map2k1 (125971154): dual specificity mitogen-activated protein kinase kinase 1 [K04368; EC 2.7.12.2]
  map2k2a (125965738): dual specificity mitogen-activated protein kinase kinase 2a [K04369; EC 2.7.12.2]
  mapk3 (125983683): mitogen-activated protein kinase 3 [K04371; EC 2.7.11.24]
  mapk1 (125994114): mitogen-activated protein kinase 1 [K04371; EC 2.7.11.24]
  elk1 (125987838): ETS domain-containing protein Elk-1 isoform X1 [K04375]
  myca (125986048): transcriptional regulator Myc-A [K04377]
  pak1 (125972898): serine/threonine-protein kinase PAK 1 [K04409; EC 2.7.11.1]
  pak2b (125972113): serine/threonine-protein kinase PAK 2b [K04410; EC 2.7.11.1]
  125981019: serine/threonine-protein kinase PAK 2-like [K04410; EC 2.7.11.1]
  map2k4a (125983614): dual specificity mitogen-activated protein kinase kinase 4a isoform X1 [K04430; EC 2.7.12.2]
  map2k4b (125991606): dual specificity mitogen-activated protein kinase kinase 4b isoform X1 [K04430; EC 2.7.12.2]
  map2k7 (125969589): dual specificity mitogen-activated protein kinase kinase 7 isoform X1 [K04431; EC 2.7.12.2]
  crk (125971952): adapter molecule crk [K04438]
  crkl (125980191): crk-like protein [K04438]
  125982242: C-crk adapter molecule crk [K04438]
  mapk8a (125978334): mitogen-activated protein kinase 8 isoform X1 [K04440; EC 2.7.11.24]
  mapk10 (125980080): mitogen-activated protein kinase 10 isoform X1 [K04440; EC 2.7.11.24]
  mapk9 (125983268): mitogen-activated protein kinase 9 [K04440; EC 2.7.11.24]
  mapk8b (125990945): mitogen-activated protein kinase 8 isoform X1 [K04440; EC 2.7.11.24]
  jun (125976226): transcription factor AP-1 [K04448]
  june (125979215): junE proto-oncogene, AP-1 transcription factor subunit [K04448]
  125984729: transcription factor Jun-like [K04448]
  akt3b (125968917): RAC-gamma serine/threonine-protein kinase isoform X1 [K04456; EC 2.7.11.1]
  akt2 (125972506): RAC-beta serine/threonine-protein kinase isoform X1 [K04456; EC 2.7.11.1]
  akt3a (125979009): RAC-gamma serine/threonine-protein kinase isoform X1 [K04456; EC 2.7.11.1]
  akt1 (125980688): RAC-alpha serine/threonine-protein kinase [K04456; EC 2.7.11.1]
  camk2d2 (125969501): calcium/calmodulin-dependent protein kinase type II delta 2 chain isoform X1 [K04515; EC 2.7.11.17]
  camk2g2 (125978783): calcium/calmodulin-dependent protein kinase type II subunit gamma isoform X1 [K04515; EC 2.7.11.17]
  camk2a (125981777): calcium/calmodulin-dependent protein kinase type II subunit alpha isoform X1 [K04515; EC 2.7.11.17]
  125991165: calcium/calmodulin-dependent protein kinase type II subunit gamma-like isoform X1 [K04515; EC 2.7.11.17]
  camk2b1 (125994048): calcium/calmodulin-dependent protein kinase (CaM kinase) II beta 1 isoform X1 [K04515; EC 2.7.11.17]
  125969457: ribosomal protein S6 kinase beta-2-like isoform X1 [K04688; EC 2.7.11.1]
  rps6kb1b (125972106): ribosomal protein S6 kinase beta-1 [K04688; EC 2.7.11.1]
  cbl (125972712): E3 ubiquitin-protein ligase CBL isoform X1 [K04707; EC 2.3.2.27]
  125982505: E3 ubiquitin-protein ligase CBL-like [K04707; EC 2.3.2.27]
  erbb2 (125991021): receptor tyrosine-protein kinase erbB-2 isoform X1 [K05083; EC 2.7.10.1]
  erbb3a (125977773): receptor tyrosine-protein kinase erbB-3a [K05084; EC 2.7.10.1]
  erbb3b (125988105): receptor tyrosine-protein kinase erbB-3b [K05084; EC 2.7.10.1]
  125973651: receptor tyrosine-protein kinase erbB-4-like isoform X1 [K05085; EC 2.7.10.1]
  125988097: receptor tyrosine-protein kinase erbB-4-like isoform X1 [K05085; EC 2.7.10.1]
  nrg2b (125981891): neuregulin 2 [K05456]
  nrg2a (125982558): neuregulin 2 [K05456]
  125978202: neuregulin 3 [K05457]
  nrg3b (125991413): neuregulin 3 [K05457]
  nrg4 (137840344): neuregulin 4 [K05458]
  125977384: proto-oncogene tyrosine-protein kinase Src-like isoform X1 [K05704; EC 2.7.10.2]
  src (125988808): proto-oncogene tyrosine-protein kinase Src isoform X1 [K05704; EC 2.7.10.2]
  125974889: focal adhesion kinase 1 isoform X1 [K05725; EC 2.7.10.2]
  125986721: focal adhesion kinase 1 isoform X1 [K05725; EC 2.7.10.2]
  125981701: serine/threonine-protein kinase PAK 3 isoform X1 [K05733; EC 2.7.11.1]
  pak4 (125971860): serine/threonine-protein kinase PAK 4 [K05734; EC 2.7.11.1]
  125980669: serine/threonine-protein kinase PAK 6 [K05735; EC 2.7.11.1]
  pak5 (125990541): serine/threonine-protein kinase PAK 5 isoform X1 [K05736; EC 2.7.11.1]
  plcg2 (125970551): 1-phosphatidylinositol 4,5-bisphosphate phosphodiesterase gamma-2 isoform X1 [K05859; EC 3.1.4.11]
  shc1 (125975384): SHC-transforming protein 1 isoform X1 [K06279]
  abl1 (125979908): tyrosine-protein kinase ABL1 isoform X1 [K06619; EC 2.7.10.2]
  cdkn1bb (125970910): cyclin-dependent kinase inhibitor 1B [K06624]
  cdkn1a (125977288): cyclin-dependent kinase inhibitor 1A [K06625]
  125992191: cyclin-dependent kinase inhibitor 1A [K06625]
  mtor (125988838): serine/threonine-protein kinase mTOR [K07203; EC 2.7.11.1]
  125979979: eukaryotic translation initiation factor 4E binding protein 1 [K07205]
  125993585: eukaryotic translation initiation factor 4E binding protein 1 [K07205]
  nck1b (125985923): NCK adaptor protein 1 [K07365]
  kras (125970052): GTPase KRas isoform X1 [K07827]
  zgc:55558 (125983169): GTPase KRas [K07827]
  hbegfa (125977148): heparin-binding EGF-like growth factor [K08523]
  tgfa (125977125): transforming growth factor, alpha [K08774]
  araf (125994756): serine/threonine-protein kinase A-Raf [K08845; EC 2.7.11.1]
  abl2 (125968432): tyrosine-protein kinase ABL2 isoform X1 [K08887; EC 2.7.10.2]
  gab1 (125968682): GRB2-associated-binding protein 1 [K09593]
  btc (125979586): betacellulin [K09783]
  125993838: epiregulin [K09784]
  125983826: signal transducer and activator of transcription 5A [K11224]
  125991783: signal transducer and activator of transcription 5B-like [K11224]
  shc2 (125971263): SHC-transforming protein 2 isoform X1 [K17447]
  shc3 (125979601): SHC-transforming protein 3 [K17448]
  125967574: SHC-transforming protein 4 [K17449]
  125969131: protein kinase C beta type isoform X1 [K19662; EC 2.7.11.13]
  125983525: protein kinase C beta type-like isoform X1 [K19662; EC 2.7.11.13]
  prkcg (125975667): protein kinase C gamma type isoform X1 [K19663; EC 2.7.11.13]

This pathway is ErbB signaling pathway - Syngnathus scovelli (Gulf pipefish).
KEGG pathway sscv04012
Class: Environmental Information Processing > Signal transduction
